A KEGG organism pathway
Organism: Staphylococcus debuckii (Prokaryotes > Bacteria > Bacilli > Staphylococcus)
Derived from the reference map by orthology, which does not show that the pathway is active here.

Genes:
  CNQ82_08820: tRNA-Met [K14230]
  CNQ82_09060: tRNA-Met [K14230]
  CNQ82_09070: tRNA-Met [K14230]
  CNQ82_09075: tRNA-Met [K14230]
  dnaK (CNQ82_07845): molecular chaperone DnaK [K04043]
  groL (CNQ82_09595): chaperonin GroEL [K04077; EC 5.6.1.7]

The pathway described above: Integrated stress response (ISR) signaling pathway - Staphylococcus debuckii
KEGG pathway sdb04156
Class: Cellular Processes > Cell growth and death
